Organism: Aspergillus piperis CBS 112811. Proteins placed by automatic annotation (unreviewed entries).

Sub-pathway: glutathione from L-cysteine and L-glutamate
Step 1 of 2: glutamate--cysteine ligase (EC 6.3.2.2). Genes: BO85DRAFT_475074 (A0A8G1R6A2), BO85DRAFT_447131 (A0A8G1VP33)
  L-cysteine + L-glutamate + ATP = gamma-L-glutamyl-L-cysteine + ADP + phosphate + H(+) [RHEA:13285]
Step 2 of 2: glutathione synthase (EC 6.3.2.3). Genes: BO85DRAFT_524442 (A0A8G1QRR4), BO85DRAFT_448876 (A0A8G1R3W5)
  gamma-L-glutamyl-L-cysteine + glycine + ATP = glutathione + ADP + phosphate + H(+) [RHEA:13557]

Not placed at a step:
Other members. Genes: BO85DRAFT_444882 (A0A8G1VT63)

Pathway: glutathione biosynthesis (sulfur metabolism) in Aspergillus piperis CBS 112811.
